One subsystem of EMBL GEMs Bacillus aidingensis DSM 18341, a genome-scale metabolic model of Bacillus aidingensis DSM 18341: 3 reactions and 7 genes.
The model file names no subsystems; reactions are grouped by the subsystem or pathway that their identifiers have in BiGG, VMH, KEGG or MetaCyc, so a group may be only a fragment of its pathway.

1. D Fructose 1 phosphate D glyceraldehyde 3 phosphate lyase, EC 4.1.2.13
   D-Fructose 1-phosphate <-> Dihydroxyacetone phosphate + D-Glyceraldehyde  (cytosol)
   Genes: WP_026699564.1 or WP_026699814.1 or WP_026701819.1

2. L-rhamnose transport via proton symport
   H+ [extracellular space] + L-Rhamnose [extracellular space] -> H+ [cytosol] + L-Rhamnose [cytosol]

3. D sorbitol dehydrogenase  D fructose producing, EC 1.1.1.15
   NAD+ + D-Sorbitol -> D-Fructose + H+ + NADH  (cytosol)
   Genes: WP_026699802.1 or WP_026702494.1 or WP_026703207.1 or WP_026703208.1

Genes: WP_026699564.1, WP_026699814.1, WP_026701819.1, WP_026699802.1, WP_026702494.1, WP_026703207.1, WP_026703208.1

Subsystem: Fructose and mannose metabolism